Inflorescence development

Organism: Prunus persica
Source: Plant Reactome R-PPE-8934088; GO: inflorescence development (GO:0010229)

Inferred computationally, by protein orthology, from the curated rice pathway; names of forms and residue numbers follow that pathway's proteins.

Part of: Reproductive structure development
Child pathways:
- Long day regulated expression of florigens
- Short day regulated expression of florigens
- Transition from vegetative to reproductive shoot apical meristem

Members (sub-pathways included) (17): LOC18766742, LOC18768154, LOC18771722, LOC18772205, LOC18772244, LOC18773658, LOC18773732, LOC18778124, LOC18778296, LOC18781882, LOC18783181, LOC18784418, LOC18786464, LOC18788475, LOC18790907, LOC18792866, PRUPE_3G239000